A KEGG organism pathway
Organism: Cyanidioschyzon merolae (Eukaryotes > Plants > Red algae > Bangiophyceae)
Genes are placed on KEGG's reference pathway by orthology. The organism may not use every step.

[Reactions]
- Dolichyl phosphate D-mannose + [Protein]-L-serine <=> Dolichyl phosphate + G13027 (R07620, EC 2.4.1.109). Catalysed by dolichyl-phosphate-mannose-protein mannosyltransferase: CYME_CMJ319C, CYME_CMR221C, CYME_CML001C, CYME_CMN001C, CYME_CMQ001C, CYME_CMQ474C.

The pathway described above: Other types of O-glycan biosynthesis - Cyanidioschyzon merolae
KEGG pathway cme00514
Class: Metabolism > Glycan biosynthesis and metabolism
